# Protein biosynthesis > ribosome biogenesis > rRNA biosynthesis > post-transcriptional rRNA modification > methylation > rRNA adenosine dimethylase (PFC)

Organism: Avicennia marina
Source: MapMan bin assignment (PLAZA 5.0)

Genes assigned to this bin (1):
- MSTRG.17232

Identifier: 17.1.1.2.1.3
Parent bin: Protein biosynthesis > ribosome biogenesis > rRNA biosynthesis > post-transcriptional rRNA modification > methylation
